Pathway: Nitrotoluene degradation - Geomonas subterranea
KEGG pathway gsub00633
Organism: Geomonas subterranea (Prokaryotes > Bacteria > Thermodesulfobacteriota > Geomonas)
Derived from the reference map by orthology, which does not show that the pathway is active here.
Class: Metabolism > Xenobiotics biodegradation and metabolism

Reactions
- 2,4-Diamino-6-nitrotoluene <=> 2,4-Diamino-6-hydroxylaminotoluene (R08034, EC 1.12.99.6, 1.2.7.4). Catalysed by anaerobic carbon-monoxide dehydrogenase iron sulfur subunit: KP001_06080, KP001_15485; anaerobic carbon-monoxide dehydrogenase catalytic subunit: cooS (KP001_15480); hydrogenase large subunit: KP001_01245, KP001_10535, KP001_14505; hydrogenase small subunit: KP001_01250, KP001_10550, KP001_14500.
